CDP-diacylglycerol biosynthesis in Mycolicibacterium canariasense

Class: Phospholipid metabolism. Proteins placed by automatic annotation (unreviewed entries).

Sub-pathway: CDP-diacylglycerol from sn-glycerol 3-phosphate
Step 3 of 3: phosphatidate cytidylyltransferase (EC 2.7.7.41). Genes: cdsA (RMCC_2207, A0A100WBT3)
  a 1,2-diacyl-sn-glycero-3-phosphate + CTP + H(+) = a CDP-1,2-diacyl-sn-glycerol + diphosphate [RHEA:16229]
